Organism: Allium sativum
Source: MapMan bin assignment (PLAZA 5.0)

Genes assigned to this bin (4):
Asa3G02937, Asa2G02064, Asa3G02938, Asa6G06685

MapMan bin: Redox homeostasis > ascorbate-based redox regulation > ascorbate metabolism > L-galactose biosynthesis pathway > GDP-D-mannose pyrophosphorylase (VTC1)
Identifier: 10.5.6.1.3
Parent bin: Redox homeostasis > ascorbate-based redox regulation > ascorbate metabolism > L-galactose biosynthesis pathway
